Organism: Methanothermobacter thermautotrophicus Delta H, genome GCF_000008645.1 (Euryarchaeota); 4 of 6 orthologous groups of one pathway present.

- GlnA, Glutamine synthetase (COG0174; EC 6.3.1.2): MTH_RS07515 (WP_010877179.1, 442 aa)
- GltB1, Glutamate synthase domain 1 (COG0067; EC 1.4.1.13): MTH_RS00870 (WP_010875830.1, 305 aa)
- GltB2, Glutamate synthase domain 2 (COG0069; EC 1.4.1.13): MTH_RS00465 (WP_048060738.1, 619 aa), MTH_RS00885 (WP_010875833.1, 499 aa), MTH_RS07980 (WP_010877273.1, 383 aa)
- GltB3, Glutamate synthase domain 3 (COG0070; EC 1.4.1.13): MTH_RS00470 (WP_010875745.1, 222 aa), MTH_RS00875 (WP_010875831.1, 229 aa)
Not found in this genome: GdhA (COG0334), GltD (COG0493)

Pathway or system: Glutamine biosynthesis.
